Organism: Blautia hydrogenotrophica DSM 10507. Proteins placed by automatic annotation (unreviewed entries).

Sub-pathway: 7,8-dihydroneopterin triphosphate from GTP
Step 1 of 1: GTP cyclohydrolase I (EC 3.5.4.16). Genes: folE (RUMHYD_03036, C0CQ83)
  GTP + H2O = 7,8-dihydroneopterin 3'-triphosphate + formate + H(+) [RHEA:17473]

Pathway: 7,8-dihydroneopterin triphosphate biosynthesis (cofactor biosynthesis) in Blautia hydrogenotrophica DSM 10507.
